EMBL GEMs Gulosibacter molinativorax DSM 13485: Aromatic Compounds Degradation, B Ketoadipate pathway
Organism: Gulosibacter molinativorax DSM 13485
6 reactions and 2 genes.
The model file names no subsystems; reactions are grouped by the subsystem or pathway that their identifiers have in BiGG, VMH, KEGG or MetaCyc, so a group may be only a fragment of its pathway.

- 4-Hydroxybenzoate + H+ + NADPH + O2 → H2O + NADP+ + 3,4-Dihydroxybenzoate in the cytosol. 4 hydroxybenzoate NADPHoxygen oxidoreductase  3 hydroxylating (EC 1.14.13.33), no gene assigned.
- O2 + 3,4-Dihydroxybenzoate → 2 H+ + Cis,cis-Butadiene-1,2,4-tricarboxylate in the cytosol. Protocatechuate 3 4 dioxygenase (EC 1.13.11.3), no gene assigned.
- H+ + Cis,cis-Butadiene-1,2,4-tricarboxylate → 4-Carboxymuconolactone in the cytosol. MUCCY kt (EC 5.5.1.2), no gene assigned.
- H+ + 4-Carboxymuconolactone → CO2 + 5-Oxo-4,5-dihydrofuran-2-acetate in the cytosol. 4CMLCL kt (EC 4.1.1.44), no gene assigned.
- H2O + 5-Oxo-4,5-dihydrofuran-2-acetate → H+ + 3-Oxoadipate in the cytosol. 3-oxoadipate enol-lactone hydrolase (EC 3.1.1.24), encoded by WP_051266383.1.
- H2O + NAD+ + Vanillin → 2 H+ + NADH + Vanillate in the cytosol. VanillinNAD oxidoreductase (EC 1.2.1.67), encoded by WP_084147682.1.